Pathway: Cobalamin transport and metabolism - Tumebacillus avium
KEGG pathway tum04980
Organism: Tumebacillus avium (Prokaryotes > Bacteria > Bacilli > Tumebacillus)
Projected from a reference pathway through KEGG orthologs, so not all of it need apply to this organism.
Class: Organismal Systems > Digestive system

## Interactions and regulation (reference wiring, genes placed by orthology)
  CBW65_13920 [MMAB] activates Cob(II)alamin by binding.
  Cobamide coenzyme binds CBW65_05495 [MMAA].

## Genes
  CBW65_13920: ATP:cob(I)alamin adenosyltransferase [K00798; EC 2.5.1.17]
  CBW65_05495: methylmalonyl Co-A mutase-associated GTPase MeaB [K07588; EC 3.6.5.-]
  CBW65_23180: methionine synthase [K00548; EC 2.1.1.13]
